# Teichoic acid biosynthesis - Cupriavidus basilensis
KEGG pathway cbw00552
Organism: Cupriavidus basilensis (Prokaryotes > Bacteria > Betaproteobacteria > Cupriavidus)
Genes are placed on KEGG's reference pathway by orthology. The organism may not use every step.
Class: Metabolism > Glycan biosynthesis and metabolism

Teichoic acids (TAs) are a class of cell surface glycopolymers found in the cell wall of Gram-positive bacteria. They are anionic polymers consisting of glycerol phosphate (GroP) or ribitol phosphate (RboP) repeat units linked by phosphodiester bonds. There are two types of teichoic acids: wall teichoic acid (WTA), which is attached to peptidoglycan by a disaccharide linkage unit, and lipoteichoic acid (LTA), which is attached to the plasma membrane by the Glc-DAG anchor. The repat units of both WTA and LTA may further be modified by glycosyl residues and/or D-alanine esters, generating structural variations.

## Reactions
  di-trans,poly-cis-Undecaprenyl diphosphate => di-trans,poly-cis-Undecaprenyl phosphate. di-trans,poly-cis-Undecaprenyl diphosphate + H2O <=> di-trans,poly-cis-Undecaprenyl phosphate + Orthophosphate (R05627, EC 3.6.1.27). Catalysed by undecaprenyl-diphosphatase: RR42_m3183; undecaprenyl-diphosphatase: RR42_s1990.
  N-Acetyl-alpha-D-glucosaminyl-diphospho-ditrans,octacis-undecaprenol + UDP-N-acetyl-D-mannosamine => N-Acetyl-beta-D-mannosaminyl-(1->4)-N-acetyl-alpha-D-glucosaminyl-diphospho-ditrans,octacis-undecaprenol. UDP-N-acetyl-D-mannosamine + N-Acetyl-alpha-D-glucosaminyl-diphospho-ditrans,octacis-undecaprenol <=> N-Acetyl-beta-D-mannosaminyl-(1->4)-N-acetyl-alpha-D-glucosaminyl-diphospho-ditrans,octacis-undecaprenol + UDP (R06129, EC 2.4.1.187). Catalysed by N-acetylglucosaminyldiphosphoundecaprenol N-acetyl-beta-D-mannosaminyltransferase: RR42_s2598.
  UDP-N-acetyl-alpha-D-glucosamine => UDP-2-acetamido-4-dehydro-2,6-dideoxyglucose. UDP-N-acetyl-alpha-D-glucosamine <=> UDP-2-acetamido-4-dehydro-2,6-dideoxyglucose + H2O (R10266, EC 4.2.1.135). Catalysed by UDP-N-acetylglucosamine 4,6-dehydratase: RR42_m3224.
  UDP-D-glucose + 1,2-Diacyl-sn-glycerol => beta-Glc-DAG. UDP-D-glucose + 1,2-Diacyl-sn-glycerol <=> UDP + beta-Glc-DAG (R12898, EC 2.4.1.315). Catalysed by processive 1,2-diacylglycerol beta-glucosyltransferase: RR42_s2098.
  UDP-D-glucose + beta-Glc-DAG => Glc2-DAG. UDP-D-glucose + beta-Glc-DAG <=> UDP + Glc2-DAG (R12899, EC 2.4.1.315). Catalysed by processive 1,2-diacylglycerol beta-glucosyltransferase: RR42_s2098.
